Pathway: Fructose and mannose metabolism - Muribaculum intestinale
KEGG pathway pary00051
Organism: Muribaculum intestinale (Prokaryotes > Bacteria > Bacteroidota > Muribaculum)
Derived from the reference map by orthology, which does not show that the pathway is active here.
Class: Metabolism > Carbohydrate metabolism

[GDP-Man biosynthesis, Fru-6P => GDP-Man (module M01000, complete in this genome)]
(1) D-Fructose 6-phosphate <=> D-Mannose 6-phosphate. D-Mannose 6-phosphate <=> D-Fructose 6-phosphate (R00772, EC 5.3.1.8). Catalysed by mannose-6-phosphate isomerase: A4V02_09735.
(2) D-Mannose 6-phosphate <=> D-Mannose 1-phosphate (R01818, EC 5.4.2.8). Catalysed by phosphomannomutase: A4V02_09305.
(3) D-Mannose 1-phosphate => GDP-mannose. GTP + D-Mannose 1-phosphate <=> Diphosphate + GDP-mannose (R00885, EC 2.7.7.13). Catalysed by mannose-1-phosphate guanylyltransferase: A4V02_11345.

[GDP-L-Fuc biosynthesis, GDP-Man => GDP-L-Fuc (module M01016, complete in this genome)]
(1) GDP-mannose => GDP-4-dehydro-6-deoxy-D-mannose. GDP-mannose <=> GDP-4-dehydro-6-deoxy-D-mannose + H2O (R00888, EC 4.2.1.47). Catalysed by GDPmannose 4,6-dehydratase: A4V02_01320.
(2) GDP-4-dehydro-6-deoxy-D-mannose => GDP-L-fucose. GDP-L-fucose + NADP+ <=> GDP-4-dehydro-6-deoxy-D-mannose + NADPH + H+ (R05692, EC 1.1.1.271). Catalysed by GDP-L-fucose synthase: A4V02_05135.

[Further reactions]
- D-Fructose => D-Fructose 6-phosphate. ATP + D-Fructose <=> ADP + D-Fructose 6-phosphate (R00760, EC 2.7.1.4). Catalysed by fructokinase: A4V02_07610.
- D-Fructose 6-phosphate => D-Fructose 1,6-bisphosphate. ATP + D-Fructose 6-phosphate <=> ADP + D-Fructose 1,6-bisphosphate (R00756, EC 2.7.1.11). Catalysed by 6-phosphofructokinase 1: A4V02_12705.
- D-Fructose 1,6-bisphosphate => D-Fructose 6-phosphate. D-Fructose 1,6-bisphosphate + H2O <=> D-Fructose 6-phosphate + Orthophosphate (R00762, EC 3.1.3.11). Catalysed by fructose-1,6-bisphosphatase III: A4V02_05390.
- D-Fructose 6-phosphate <=> D-Fructose 1,6-bisphosphate. Diphosphate + D-Fructose 6-phosphate <=> Orthophosphate + D-Fructose 1,6-bisphosphate (R00764, EC 2.7.1.90). Catalysed by diphosphate-dependent phosphofructokinase: A4V02_01415.
- D-Fructose 1,6-bisphosphate <=> D-Glyceraldehyde 3-phosphate. D-Fructose 1,6-bisphosphate <=> Glycerone phosphate + D-Glyceraldehyde 3-phosphate (R01068, EC 4.1.2.13). Catalysed by fructose-bisphosphate aldolase, class II: A4V02_09805.
- D-Glyceraldehyde 3-phosphate <=> Glycerone phosphate (R01015, EC 5.3.1.1). Catalysed by triosephosphate isomerase (TIM): A4V02_04980.
- D-Fructose 1-phosphate <=> Glycerone phosphate + D-Glyceraldehyde (R02568, EC 4.1.2.13). Catalysed by fructose-bisphosphate aldolase, class II: A4V02_09805.
- Fructan => D-Fructose. Fructan(n+1) + H2O <=> D-Fructose + Fructan(n) (R00879, EC 3.2.1.80). Catalysed by fructan beta-fructosidase: A4V02_07620, A4V02_07645.
- D-Sorbitol <=> D-Fructose. D-Sorbitol + NAD+ <=> D-Fructose + NADH + H+ (R00875, EC 1.1.1.14). Catalysed by L-iditol 2-dehydrogenase: A4V02_12550.
- alpha-D-Glucose <=> D-Fructose (R00878, EC 5.3.1.5). Catalysed by xylose isomerase: A4V02_00005.
- D-Allose 6-phosphate <=> D-Allulose 6-phosphate (R09030, EC 5.3.1.6). Catalysed by ribose 5-phosphate isomerase B: A4V02_11935.

[Other genes on the map]
- A4V02_11510: L-rhamnose mutarotase [K29028; EC 5.1.3.29]

[Compounds on the reference map, across all species]
D-Fructose 6-phosphate; D-Fructose; GDP-mannose; Glycerone phosphate; D-Glyceraldehyde 3-phosphate; D-Mannose; (S)-Lactate; L-Sorbose; alpha-D-Glucose; D-Mannose 6-phosphate; GDP-L-fucose; D-Fructose 1,6-bisphosphate; Mannitol; (S)-Lactaldehyde; Mannan; L-Rhamnose; D-Glyceraldehyde; D-Mannose 1-phosphate; D-Mannitol 1-phosphate; beta-D-Fructose 2,6-bisphosphate; D-Sorbitol; L-Rhamnulose; GDP-D-mannuronate; L-Fucose; D-Fructose 1-phosphate; Sorbitol 6-phosphate; L-Fuculose 1-phosphate; L-Rhamnulose 1-phosphate; GDP-4-dehydro-6-deoxy-D-mannose; Fructan; D-Allose; L-Fuconate; L-Fuculose; (Alginate)n; L-Rhamnonate; L-Rhamnofuranose; 1,4-beta-D-Mannan; Sorbose 1-phosphate; D-Allose 6-phosphate; GDP-6-deoxy-D-talose; L-Fucose 1-phosphate; L-Rhamnono-1,4-lactone; GDP-6-deoxy-D-mannose; beta-D-Fructose 2-phosphate; 2-Dehydro-3-deoxy-L-fuconate; 2-Dehydro-3-deoxy-L-rhamnonate; (beta-D-Mannuronate)n; Oligouronide with 4-deoxy-alpha-L-erythro-hex-4-enopyranuronosyl group; ADP-mannose; 2-(alpha-D-Mannosyl)-3-phosphoglycerate; 2-O-(alpha-D-Mannosyl)-D-glycerate; L-Fucono-1,5-lactone; D-Allulose 6-phosphate; 2,4-Diketo-3-deoxy-L-fuconate; beta-L-Fucopyranose

[Modules complete in this genome]
- GDP-L-Fuc biosynthesis, GDP-Man => GDP-L-Fuc (M01016)
- GDP-Man biosynthesis, Fru-6P => GDP-Man (M01000)

[Related pathways]
- Glycolysis / Gluconeogenesis; Galactose metabolism; Ascorbate and aldarate metabolism; Amino sugar and nucleotide sugar metabolism; Pyruvate metabolism
